mevalonate pathway I

Organism: Quercus lobata
Source: ValleyoakCyc enzyme list, placed on PMN pathways by enzyme name (computationally predicted pathway/genome database)

Identifier: PWY-922
Synonyms: isoprenoid pathway; MVA pathway; isopentenyl diphosphate biosynthesis; dimethylallyl diphosphate biosynthesis
Pathway class: Mevalonate Pathways
Part of: superpathway of geranylgeranyldiphosphate biosynthesis I (via mevalonate)
Linked pathways: 3-methylbut-3-en-1-yl diphosphate -> geranyl diphosphate biosynthesis; acetyl-CoA -> pyruvate decarboxylation to acetyl CoA; prenyl diphosphate -> trans, trans-farnesyl diphosphate biosynthesis; (2E,6E)-farnesyl diphosphate -> superpathway of ergosterol biosynthesis I
Evidence in the reference record: computational

Summary (from the reference record of this pathway):
General Information: The biosynthesis of 3-methylbut-3-en-1-yl diphosphate (IPP) occurs via two distinct routes: the mevalonate pathway I (MVA pathway, this pathway) and the methylerythritol phosphate pathway I (MEP pathway). In the former, IPP is synthesized from the condensation of three acetyl-CoA molecules; General background: The biosynthesis of isopentenyl pyrophosphate (IPP) occurs via two distinct routes: the mevalonate pathway (MVA pathway, this pathway) and the methylerythritol phosphate pathway I (MEP pathway) [PMID 10584331]. In the former, IPP is synthesized from the condensation of three acetyl-CoA molecules; in contrast the MEP pathway occurs via the condensation of pyruvate and D-glyceraldehyde 3-phosphate. For many years, the MVA pathway was considered to be the sole source of IPP in all living organisms, however, several inconsistencies led to the discovery of the MEP pathway in bacteria and plants. In the latter the MVA pathway is located in the cytosol whilst the MEP pathway is found in plastids [PMID 12735695]. In eukaryotic cells, the mevalonate pathway leads to phytosterol biosynthesis (plants), superpathway of ergosterol biosynthesis I and dolichols via the formation of farnesyl diphosphate (FPP). IPP from this pathway is also used to synthesize cytosolic geranylgeranyl diphosphate (GGPP) which is used (along with FPP) for the prenylation of proteins. In plants, the mevalonate pathway is also a source of isoprene units for the biosynthesis of a variety of terpenoids (cytokinins, brassinosteroids, sesquiterpenes, polyprenoids). However, the MVA pathway appears not to function independently from the MEP pathway but rather interacts through metabolic cross-talk [PMID 12736259]. About the pathway: This pathway described as mevalonat pathway displays the enzymatic steps that lead to mevalonate and the further conversion towards dimethylallyl pyrophosphate (DMPP) one of the crucial intermediates that give rise to several terpenoid and plant hormone pathways. Most of the enzymes characterized in Arabidopsis thaliana from this pathway have been demonstrated to be fully functional, largely through functional complementation of bacterial and yeast mutant strains. The first enzyme of the pathway, i.e. acetoacetyl (AcAc)-CoA thiolase (AACT; EC 2.3.1.9) that catalyzes the condensation of two acetyl-CoA to form acetoacetyl-CoA has not yet been identified in Arabidopsis. The following enzyme hydroxymethylglutaryl-CoA synthase (HMGS) catalyzes the formation of the thermodynamically favourable aldol condensation of one molecule of AcAc-CoA with acetyl-CoA to form one molecule of S-HMG-CoA [PMID 8566777]. The proposal that the conversion from acetyl-CoA to hydroxymethylglutaryl-CoA comprising two enzymatic steps is carried out by a single enzyme [PMID 1685759] [PMID 8123686] was not confirmed as the yeast mutant deficient in acetoacetyl-CoA thiolase could not be functionally complemented. The isolation and characterization of hydroxymethylglutaryl-CoA synthase from Brassica juncea indicates that those conversions are conducted by two independent proteins [PMID 15233626]. The last enzymatic step to form mevalonate is accomplished by hydroxymethylglutaryl-CoA (HMG-CoA) reductase, which are encoded in Arabidopsis by two genes HMG1 and HMG2 from which HMG1 forms two isoforms, HMGR1S and HMGR1L [PMID 10333388]. The enzyme is located within the Endoplasmatic Reticulum (ER) but has also been found within new and so far unidentified vesicular structures in the cytoplasm and within the vacuole of differentiated cotyledon cells [PMID 15618432]. The remaining steps towards DMPP comprise two phosphorylation steps to convert mevalonate to mevalonate-5-diphosphate [PMID 7958957] [PMID 10794536]. Following the ATP-dependent decarboxylation of mevalonate-5-diphosphate to generate isopentenyl-pyrophosphate (IPP) [PMID 10344201] the final enzyme of the pathway, isopentenyl-diphosphate delta-isomerase encoded by two genes (IPP1, IPP2) forms dimethylallyl pyrophosphate (DMPP) [PMID 9484444].

Reaction steps:
1. 2 acetyl-CoA <=> acetoacetyl-CoA + coenzyme A (EC 2.3.1.16, 2.3.1.9; ACETYL-COA-ACETYLTRANSFER-RXN)
   enzyme: acetyl-CoA acetyltransferase, encoded by QL04P067828, QL05P067509
2. acetoacetyl-CoA + H2O + acetyl-CoA => H+ + coenzyme A + (S)-3-hydroxy-3-methylglutaryl-CoA (EC 2.3.3.10; HYDROXYMETHYLGLUTARYL-COA-SYNTHASE-RXN)
   enzyme: hydroxymethyl glutaryl-CoA synthase, encoded by QL03P064778, QL12P016788
3. 2 H+ + 2 NADPH + (S)-3-hydroxy-3-methylglutaryl-CoA <=> 2 NADP+ + coenzyme A + (R)-mevalonate (EC 1.1.1.34; 1.1.1.34-RXN)
   enzyme: hydroxymethylglutaryl-CoA reductase, encoded by QL02P015846, QL11P056860
4. (R)-mevalonate + ATP <=> H+ + (R)-5-phosphomevalonate + ADP (EC 2.7.1.36; MEVALONATE-KINASE-RXN)
   enzyme: mevalonate kinase, encoded by QL03P006503
5. (R)-5-phosphomevalonate + ATP <=> (R)-mevalonate diphosphate + ADP (EC 2.7.4.2; PHOSPHOMEVALONATE-KINASE-RXN)
   enzyme: phosphomevalonate kinase, encoded by QL12P001817
6. (R)-mevalonate diphosphate + ATP => phosphate + CO2 + 3-methylbut-3-en-1-yl diphosphate + ADP (EC 4.1.1.33; DIPHOSPHOMEVALONTE-DECARBOXYLASE-RXN)
   enzyme: diphosphomevalonate decarboxylase, encoded by QL04P041875, QL04P046077
7. 3-methylbut-3-en-1-yl diphosphate <=> prenyl diphosphate (EC 5.3.3.2; IPPISOM-RXN)
   enzyme: isopentenyl-diphosphate Delta-isomerase, encoded by QL08P020626

Genes (11): QL04P067828, AACT1, QL03P064778, HMGS, HMG1, QL11P056860, MK, QL12P001817, QL04P041875, QL04P046077, QL08P020626
